Pectobacterium aroidearum L6

Carbohydrate-active enzymes of this genome, by CAZy family (locus or protein name [GenBank protein]).
Taxonomy ID: 1201031
Lineage: cellular organisms; Bacteria; Pseudomonadati; Pseudomonadota; Gammaproteobacteria; Enterobacterales; Pectobacteriaceae; Pectobacterium
Glycoside Hydrolases (GH) in 54 proteins; GlycosylTransferases (GT) in 42 proteins; Polysaccharide Lyases (PL) in 17 proteins; Carbohydrate Esterases (CE) in 6 proteins; Carbohydrate-Binding Modules (CBM) in 12 proteins

GH1
  I2D83_18950 (AscB) [QPI42479.1]
  I2D83_11485 [QPI41149.1]
  I2D83_00185 [QPI43111.1]
  I2D83_15375 [QPI41840.1]
  I2D83_04545 [QPI43892.1]
  I2D83_15260 [QPI41818.1]
  I2D83_00060 [QPI43088.1]
  I2D83_14675 [QPI41718.1]
  I2D83_13025 (AscB) [QPI41422.1]
GH2
  I2D83_15190 [QPI41807.1]
GH3
  I2D83_13280 (NagZ) [QPI41469.1]
  I2D83_08725 (BglX) [QPI44634.1]
GH4
  I2D83_06565 [QPI44239.1]
GH5+CBM3
  I2D83_12510 [QPI41330.1]
GH8
  I2D83_00420 (BcsZ) [QPI43152.1]
GH12
  I2D83_08510 [QPI44595.1]
GH13
  I2D83_07620 (TreC) [QPI44436.1]
GH23
  I2D83_03420 (SltY) [QPI43688.1]
  I2D83_17575 (MltC) [QPI42237.1]
  I2D83_06400 (MltF) [QPI44206.1]
  I2D83_08780 [QPI44645.1]
GH23+CBM50+CBM50
  I2D83_05935 (MltD) [QPI44128.1]
GH24
  I2D83_18760 [QPI42444.1]
GH28
  I2D83_16515 [QPI42043.1]
  I2D83_17015 [QPI42138.1]
  I2D83_07120 [QPI44342.1]
  I2D83_11420 [QPI41137.1]
  I2D83_04960 [QPI43972.1]
GH31
  I2D83_12585 [QPI41345.1]
GH32
  I2D83_20115 [QPI42693.1]
GH33
  I2D83_04120 [QPI43817.1]
GH36
  I2D83_18490 [QPI42399.1]
GH42
  I2D83_06800 [QPI44284.1]
GH43+CBM91
  I2D83_03690 [QPI43738.1]
  I2D83_18170 [QPI42341.1]
GH53
  I2D83_06805 [QPI44285.1]
GH53+CBM13
  I2D83_18050 [QPI42319.1]
GH73
  I2D83_13780 (FlgJ) [QPI41562.1]
GH77
  I2D83_01670 (MalQ) [QPI43378.1]
GH88
  I2D83_01540 [QPI43356.1]
GH102
  I2D83_17355 (MltA) [QPI42201.1]
GH103
  I2D83_07945 [QPI44492.1]
  I2D83_17070 (MltB) [QPI42148.1]
GH105
  I2D83_04200 [QPI43831.1]
  I2D83_04930 [QPI43966.1]
GH186
  I2D83_13455 [QPI41502.1]
GHnc
  I2D83_14525 [QPI41690.1]
  I2D83_08175 [QPI44533.1]
  I2D83_14205 [QPI41639.1]
  I2D83_02860 [QPI43586.1]
  I2D83_13335 (MltG) [QPI41479.1]
GT1
  I2D83_05695 [QPI44096.1]
GT2
  I2D83_10900 [QPI45033.1]
  I2D83_22215 [QPI43070.1]
  I2D83_21215 [QPI42888.1]
  I2D83_15465 [QPI45297.1]
  I2D83_21230 [QPI42891.1]
  I2D83_15445 [QPI41854.1]
  I2D83_11965 [QPI41238.1]
  I2D83_06970 (ArnC) [QPI44317.1]
  I2D83_15450 [QPI41855.1]
  I2D83_13450 (MdoH) [QPI41501.1]
  I2D83_00430 (BcsA) [QPI43154.1]
GT4
  I2D83_21200 [QPI42885.1]
GT5
  I2D83_01630 (GlgA) [QPI43373.1]
GT8
  I2D83_09235 [QPI44727.1]
  I2D83_09245 [QPI44729.1]
  I2D83_09240 [QPI44728.1]
  I2D83_21205 (WaaO) [QPI42886.1]
GT9
  I2D83_21260 [QPI42896.1]
  I2D83_21235 [QPI42892.1]
  I2D83_21195 (RfaQ) [QPI42884.1]
  I2D83_21185 (RfaC) [QPI42882.1]
  I2D83_21180 (RfaF) [QPI42881.1]
  I2D83_21220 [QPI42889.1]
GT19
  I2D83_17190 (LpxB) [QPI42170.1]
GT26
  I2D83_01265 (RffM) [QPI43308.1]
GT28
  I2D83_03855 (MurG) [QPI43769.1]
GT30
  I2D83_21245 (WaaA) [QPI42894.1]
GT35
  I2D83_01665 (MalP) [QPI45116.1]
  I2D83_01635 (GlgP) [QPI43374.1]
GT41
  I2D83_13670 [QPI41543.1]
GT51
  I2D83_06085 (MrcB) [QPI44152.1]
  I2D83_01920 (MrcA) [QPI43427.1]
  I2D83_20345 (MtgA) [QPI42734.1]
GT56
  I2D83_01255 [QPI43306.1]
GT81
  I2D83_11130 [QPI45077.1]
GT83
  I2D83_06985 (ArnT) [QPI44320.1]
GT119
  I2D83_16145 (MrdB) [QPI41974.1]
  I2D83_03850 (FtsW) [QPI43768.1]
GT120
  I2D83_01260 (WzyE) [QPI43307.1]
GT121
  I2D83_21190 [QPI42883.1]
GT130
  I2D83_15455 [QPI41856.1]
PL1
  I2D83_02075 [QPI43453.1]
  I2D83_02065 [QPI43451.1]
  I2D83_07115 [QPI44341.1]
  I2D83_15145 [QPI41799.1]
  I2D83_02070 [QPI43452.1]
  I2D83_02060 [QPI43450.1]
PL2
  I2D83_10380 [QPI44937.1]
  I2D83_11625 [QPI41176.1]
PL3
  I2D83_11700 [QPI41188.1]
  I2D83_17020 [QPI42139.1]
PL4
  I2D83_18260 [QPI42358.1]
PL9
  I2D83_09715 [QPI44814.1]
  I2D83_22075 [QPI43042.1]
PL22
  I2D83_10255 [QPI44915.1]
PL26
  I2D83_00785 [QPI43220.1]
PL35
  I2D83_01565 [QPI43361.1]
PL38
  I2D83_20340 [QPI42733.1]
CE4+GH153
  I2D83_22210 (PgaB) [QPI43069.1]
CE8
  I2D83_06430 [QPI44212.1]
  I2D83_21470 [QPI42931.1]
CE9
  I2D83_15985 (NagA) [QPI45303.1]
CE11
  I2D83_03885 (LpxC) [QPI45150.1]
CE12
  I2D83_06435 [QPI44213.1]
CBM32
  I2D83_18615 [QPI42420.1]
CBM48+GH13
  I2D83_01615 (GlgB) [QPI43370.1]
  I2D83_01620 (GlgX) [QPI43371.1]
CBM50
  I2D83_09995 (MepM) [QPI44865.1]
  I2D83_05070 (NlpD) [QPI43991.1]
CBM50+CBM50
  I2D83_03180 (AmiB) [QPI43642.1]
CBM63
  I2D83_11255 [QPI41106.1]